A KEGG organism pathway
Organism: Apodemus sylvaticus (European woodmouse) (Eukaryotes > Animals > Mammals > Rodents)
Genes are placed on KEGG's reference pathway by orthology. The organism may not use every step.

Interactions and regulation (reference wiring, genes placed by orthology)
* Key: -> activation, -| inhibition, => induced expression, =| repressed expression, --- binding, -+- dissociation, ..> indirect effect, -/- lost interaction, ... state change.
* Btrc group (Btrc, Fbxw11, Skp1, Cul1, Rbx1, 127664965 [RBX1]) -| Cd4 (ubiquitination)
* Cxcr4 -> Gnai1 group (Gnai1, Gnai3, Gnai2, Gnao1); Gna11/127689275 [GNAQ]; Gnb1 group (Gnb1, Gnb2, Gnb3, Gnb4, Gnb5, Gng2, Gng3, Gng4, Gng5, Gng7, Gng8, Gng10, Gng11, Gng14, Gng12, Gng13, Gngt1, Gngt2, 127686278 [GNG3], 127690213 [GNG4], 127684537 [GNG5], 127689520 [GNG5], 127694007 [GNG5], 127694204 [GNG5], 127696223 [GNG5])
* Cxcr4 -> Tnf (indirect effect)
* Gnai1 group -> Pik3cd group (Pik3cd, Pik3ca, Pik3cb, Pik3r1, Pik3r2, Pik3r3)
* Pik3cd group -> Ptk2; Hras group (Hras, Kras, Nras, 127681645 [NRAS])
* Pik3cd group -> Phosphatidylinositol-3,4,5-trisphosphate
* Phosphatidylinositol-3,4,5-trisphosphate -> Akt2/Akt1/Akt3
* Akt2/Akt1/Akt3 -| Bad (phosphorylation)
* Akt2/Akt1/Akt3 -> Mtor; Nfkb1/Rela (indirect effect)
* Mtor -> Rps6kb2/Rps6kb1 (phosphorylation)
* Nfkb1/Rela -> Fos/Jun (indirect effect)
* Ptk2 -> Ptk2b
* Ptk2b --- Pxn; Crkl/Crk
* Hras group -> Raf1
* Raf1 -> Map2k1/Map2k2 (phosphorylation)
* Map2k1/Map2k2 -> Mapk1/Mapk3 (phosphorylation)
* Gna11/127689275 [GNAQ] -> Plcg1/Plcg2
* Plcg1/Plcg2 -> D-myo-Inositol 1,4,5-trisphosphate; Diacylglycerol
* Diacylglycerol -> Prkca/Prkcb/Prkcg (indirect effect)
* D-myo-Inositol 1,4,5-trisphosphate -> Itpr1/Itpr2/Itpr3
* Tnf -> Tnfrsf1b
* Tnfrsf1b -| Bcl2l1 (indirect effect)
* Gnb1 group -> Rac1/Rac2/Rac3
* Rac1/Rac2/Rac3 -> Pak1 group (Pak1, Pak2, Pak3, Pak5, Pak6)
* Pak1 group -> Limk1/127696470 [LIMK2]
* Limk1/127696470 [LIMK2] -> Cfl2 group (Cfl2, Cfl1, 127668740 [CFL], 127687883 [CFL])
* 127688326 [CCR5] -> Gnai1 group; Gna11/127689275 [GNAQ]; Gnb1 group
* 127688326 [CCR5] -> Tnf (indirect effect)
* Calcium cation -> Calml3 group (Calml3, Calm3, Calm1, Calm2, Calml4, 127665028 [CALM], 127674667 [CALM]); Prkca/Prkcb/Prkcg
* Calml3 group --- Ppp3ca group (Ppp3ca, Ppp3cb, Ppp3cc, Ppp3r2, Ppp3r1)
* Ppp3ca group -> Nfatc1 group (Nfatc1, Nfatc2, Nfatc3, Nfatc4) (dephosphorylation)
* Tlr2 -> Myd88
* Myd88 -> the complex of Irak1/127692783 [IRAK1] + Irak4
* the complex of Irak1/127692783 [IRAK1] + Irak4 -> Traf6
* Traf6 -> the complex of Map3k7 + Tab1 + Tab2
* the complex of Map3k7 + Tab1 + Tab2 -> Chuk/Ikbkb/Ikbkg
* the complex of Map3k7 + Tab1 + Tab2 -> Mapk1/Mapk3; Mapk12 group (Mapk12, Mapk11, Mapk14, Mapk13); Mapk8/Mapk9/Mapk10 (indirect effect)
* Mapk12 group -> Fos/Jun
* Fos/Jun => Tnf
* Tlr4 -> Myd88
* Nfkb1/Rela => 127679955 [IFNA] group (127679955 [IFNA], 127679957 [IFNA], 127679960 [IFNA], 127679966 [IFNA], 127679976 [IFNA], 127680450 [IFNA]); Ifnb1; Tnf
* Cgas -> Cyclic GMP-AMP
* Tbk1 -> Irf3 (phosphorylation)
* Irf3 => 127679955 [IFNA] group; Ifnb1; Apobec3h; Samhd1; Bst2
* Tnf -> Tnfrsf1a
* Tnfrsf1a -> the complex of Ripk1 + Tradd + Traf5; the complex of Fadd + Tradd
* the complex of Fadd + Tradd -> Casp8
* Casp8 -> Casp3; Bid
* Bid -> Bax; Bak1
* Bak1 -> 127684206 [CYC]
* 127684206 [CYC] -> Casp9
* Casp9 -> Casp3
* Bax -> 127684206 [CYC]
* the complex of Ripk1 + Tradd + Traf5 + Traf2 -> Chuk/Ikbkb/Ikbkg; Map2k3/Map2k6; Map2k7
* Map2k7 -> Mapk8/Mapk9/Mapk10 (phosphorylation)
* Mapk8/Mapk9/Mapk10 -> Fos/Jun
* Map2k3/Map2k6 -> Mapk12 group (phosphorylation)
* Faslg -> Fas
* Fas -> the complex of Fadd + Tradd
* Bad -| Bcl2
* Bcl2 -| Bax; Bak1
* the complex of Cul4a/Cul4b + Ddb1 + Dcaf1 -> Atm/Atr (indirect effect)
* Atm/Atr -> Chek1 (phosphorylation)
* Chek1 -> Wee2/Wee1 (phosphorylation)
* Chek1 -| Cdc25c (phosphorylation)
* Cdc25c -> Cdk1 (dephosphorylation)
* Wee2/Wee1 -| Cdk1 (phosphorylation)
* Cd247 group (Cd247, 127690734 [TRAV], 127689156 [CD3E], 127689157 [CD3G], 127689158 [CD3D]) -| Faslg (indirect effect)
* the complex of Tap1/Tap2 + Tapbp --- the complex of Pdia3 + Calr/127681078 [CALR]
* the complex of Pdia3 + Calr/127681078 [CALR] --- 127669409 [MHC1] group (127669409 [MHC1], 127669410 [MHC1], 127669414 [MHC1], 127669430 [MHC1], 127669431 [MHC1], 127669432 [MHC1], 127669619 [MHC1], 127669623 [MHC1], 127669625 [MHC1], 127669754 [MHC1], 127669755 [MHC1], 127669757 [MHC1], 127669759 [MHC1], 127669762 [MHC1], 127669763 [MHC1], 127669764 [MHC1], 127669766 [MHC1], 127669769 [MHC1], 127669770 [MHC1], 127669782 [MHC1], 127669794 [MHC1], 127670098 [MHC1], 127670100 [MHC1])
* 127669409 [MHC1] group --- B2m
* 127669409 [MHC1] group ... 127669409 [MHC1] group
* 127669409 [MHC1] group --- Ap1b1 group (Ap1b1, Ap1g1, Ap1g2, Ap1m1, Ap1m2, Ap1s1, Ap1s2, Ap1s3)
* the complex of Elob/127693423 [ELOB] + Cul5 + Rnf7 -> Apobec3h (ubiquitination)

Genes
* Pik3cd (127681686): phosphatidylinositol-4,5-bisphosphate 3-kinase catalytic subunit alpha/beta/delta [K00922; EC 2.7.1.153]
* Pik3ca (127683433): phosphatidylinositol-4,5-bisphosphate 3-kinase catalytic subunit alpha/beta/delta [K00922; EC 2.7.1.153]
* Pik3cb (127689538): phosphatidylinositol-4,5-bisphosphate 3-kinase catalytic subunit alpha/beta/delta [K00922; EC 2.7.1.153]
* Plcg1 (127686195): phosphatidylinositol phospholipase C, gamma-1 [K01116; EC 3.1.4.11]
* Cdk1 (127669568): (RefSeq) cyclin-dependent kinase 1 [K02087; EC 2.7.11.22, 2.7.11.23]
* Bad (127691417): Bcl-2-antagonist of cell death [K02158]
* Bax (127669235): apoptosis regulator BAX [K02159]
* Bcl2 (127697621): apoptosis regulator Bcl-2 [K02161]
* Calml3 (127665027): (RefSeq) calmodulin-like protein 3 [K02183]
* 127665028: calmodulin-4 [K02183]
* 127674667: calmodulin-beta-like [K02183]
* Calm3 (127676286): (RefSeq) calmodulin-3 [K02183]
* Calm1 (127687034): (RefSeq) calmodulin-1 [K02183]
* Calm2 (127687689): (RefSeq) calmodulin-2 [K02183]
* Calml4 (127688935): (RefSeq) calmodulin-like protein 4 isoform X1 [K02183]
* Casp3 (127668739): caspase 3 [K02187; EC 3.4.22.56]
* Chek1 (127689247): serine/threonine-protein kinase CHEK1 [K02216; EC 2.7.11.1]
* Fadd (127693499): FAS-associated death domain protein [K02373]
* Nfkb1 (127682655): nuclear factor NF-kappa-B p105 subunit [K02580]
* Pik3r1 (127667050): phosphoinositide-3-kinase regulatory subunit alpha/beta/delta [K02649]
* Pik3r2 (127668454): phosphoinositide-3-kinase regulatory subunit alpha/beta/delta [K02649]
* Pik3r3 (127681120): phosphoinositide-3-kinase regulatory subunit alpha/beta/delta [K02649]
* Prkca (127693343): classical protein kinase C alpha type [K02677; EC 2.7.11.13]
* Hras (127694304): (RefSeq) GTPase HRas isoform X1 [K02833]
* Ripk1 (127664693): receptor-interacting serine/threonine-protein kinase 1 [K02861; EC 2.7.11.1]
* Skp1 (127695305): (RefSeq) S-phase kinase-associated protein 1 [K03094]
* Tnf (127669947): tumor necrosis factor superfamily, member 2 [K03156]
* Tnfrsf1a (127679225): tumor necrosis factor receptor superfamily member 1A [K03158]
* Tradd (127671781): tumor necrosis factor receptor type 1-associated DEATH domain protein [K03171]
* Traf2 (127685067): TNF receptor-associated factor 2 [K03173; EC 2.3.2.27]
* Traf6 (127685661): TNF receptor-associated factor 6 [K03175; EC 2.3.2.27]
* Cul1 (127678562): cullin 1 [K03347]
* Btrc (127686836): (RefSeq) F-box/WD repeat-containing protein 1A isoform X1 [K03362]
* Fbxw11 (127693800): (RefSeq) F-box/WD repeat-containing protein 11 isoform X1 [K03362]
* 127664965: E3 ubiquitin-protein ligase RBX1 [K03868; EC 2.3.2.32]
* Rbx1 (127667888): E3 ubiquitin-protein ligase RBX1 [K03868; EC 2.3.2.32]
* 127693423: elongin-B-like [K03873]
* Elob (127694906): elongin-B isoform X1 [K03873]
* 127688326: C-C chemokine receptor type 5 [K04180]
* Cxcr4 (127697481): (RefSeq) C-X-C chemokine receptor type 4 isoform X1 [K04189]
* Gng14 (127672173): (RefSeq) putative guanine nucleotide-binding protein G(I)/G(S)/G(O) subunit gamma-14 [K04347]
* Gng12 (127678714): (RefSeq) guanine nucleotide-binding protein G(I)/G(S)/G(O) subunit gamma-12 [K04347]
* Ppp3ca (127682654): serine/threonine-protein phosphatase 2B catalytic subunit [K04348; EC 3.1.3.16]
* Ppp3cb (127690487): serine/threonine-protein phosphatase 2B catalytic subunit [K04348; EC 3.1.3.16]
* Ppp3cc (127691337): serine/threonine-protein phosphatase 2B catalytic subunit [K04348; EC 3.1.3.16]
* Raf1 (127679072): RAF proto-oncogene serine/threonine-protein kinase [K04366; EC 2.7.11.1]
* Map2k1 (127688925): mitogen-activated protein kinase kinase 1 [K04368; EC 2.7.12.2]
* Map2k2 (127670680): mitogen-activated protein kinase kinase 2 [K04369; EC 2.7.12.2]
* Mapk1 (127665757): (RefSeq) mitogen-activated protein kinase 1 [K04371; EC 2.7.11.24]
* Mapk3 (127696363): (RefSeq) mitogen-activated protein kinase 3 [K04371; EC 2.7.11.24]
* Fos (127687102): proto-oncogene protein c-fos [K04379]
* Faslg (127697691): (RefSeq) tumor necrosis factor ligand superfamily member 6 [K04389]
* Fas (127688405): tumor necrosis factor receptor superfamily member 6 [K04390]
* Rac1 (127673107): (RefSeq) ras-related C3 botulinum toxin substrate 1 [K04392]
* Casp8 (127692048): caspase 8 [K04398; EC 3.4.22.61]
* Casp9 (127681580): caspase 9 [K04399; EC 3.4.22.62]
* Tab1 (127668167): TAK1-binding protein 1 [K04403]
* Tab2 (127673552): TAK1-binding protein 2 [K04404]
* Pak1 (127665772): (RefSeq) LOW QUALITY PROTEIN: serine/threonine-protein kinase PAK 1 [K04409; EC 2.7.11.1]
* Pak2 (127666326): p21-activated kinase 2 [K04410; EC 2.7.11.1]
* Map3k7 (127680606): mitogen-activated protein kinase kinase kinase 7 [K04427; EC 2.7.11.25]
* Map2k7 (127672593): mitogen-activated protein kinase kinase 7 [K04431; EC 2.7.12.2]
* Map2k3 (127695182): mitogen-activated protein kinase kinase 3 [K04432; EC 2.7.12.2]
* Map2k6 (127694765): mitogen-activated protein kinase kinase 6 [K04433; EC 2.7.12.2]
* Crkl (127665589): C-crk adapter molecule crk [K04438]
* Crk (127693706): C-crk adapter molecule crk [K04438]
* Mapk8 (127690613): mitogen-activated protein kinase 8/9/10 (c-Jun N-terminal kinase) [K04440; EC 2.7.11.24]
* Mapk9 (127693530): mitogen-activated protein kinase 8/9/10 (c-Jun N-terminal kinase) [K04440; EC 2.7.11.24]
* Mapk10 (127696261): mitogen-activated protein kinase 8/9/10 (c-Jun N-terminal kinase) [K04440; EC 2.7.11.24]
* Mapk12 (127667557): p38 MAP kinase [K04441; EC 2.7.11.24]
* Mapk11 (127667558): p38 MAP kinase [K04441; EC 2.7.11.24]
* Mapk14 (127669916): p38 MAP kinase [K04441; EC 2.7.11.24]
* Mapk13 (127669983): p38 MAP kinase [K04441; EC 2.7.11.24]
* Nfatc1 (127664017): nuclear factor of activated T-cells, cytoplasmic 1 [K04446]
* Jun (127680955): transcription factor AP-1 [K04448]
* Akt2 (127672764): RAC serine/threonine-protein kinase [K04456; EC 2.7.11.1]
* Akt1 (127686902): RAC serine/threonine-protein kinase [K04456; EC 2.7.11.1]
* Akt3 (127697194): RAC serine/threonine-protein kinase [K04456; EC 2.7.11.1]
* Chuk (127687060): inhibitor of nuclear factor kappa-B kinase subunit alpha [K04467; EC 2.7.11.10]
* Gnao1 (127672141): (RefSeq) guanine nucleotide-binding protein G(o) subunit alpha isoform X1 [K04534]
* Gnb1 (127681767): (RefSeq) guanine nucleotide-binding protein G(I)/G(S)/G(T) subunit beta-1 isoform X1 [K04536]
* Gnb2 (127673391): (RefSeq) guanine nucleotide-binding protein G(I)/G(S)/G(T) subunit beta-2 [K04537]
* Gnb4 (127683429): (RefSeq) guanine nucleotide-binding protein subunit beta-4 [K04538]
* Gnb5 (127688806): (RefSeq) guanine nucleotide-binding protein subunit beta-5 [K04539]
* 127686278: guanine nucleotide-binding protein G(I)/G(S)/G(O) subunit gamma-3-like [K04540]
* Gng3 (127690999): (RefSeq) guanine nucleotide-binding protein G(I)/G(S)/G(O) subunit gamma-3 [K04540]
* Gng4 (127665015): (RefSeq) guanine nucleotide-binding protein G(I)/G(S)/G(O) subunit gamma-4 [K04541]
* 127690213: guanine nucleotide-binding protein G(I)/G(S)/G(O) subunit gamma-4-like [K04541]
* Gng5 (127682578): (RefSeq) guanine nucleotide-binding protein G(I)/G(S)/G(O) subunit gamma-5 [K04542]
* 127684537: guanine nucleotide-binding protein G(I)/G(S)/G(O) subunit gamma-5-like [K04542]
* 127689520: guanine nucleotide-binding protein G(I)/G(S)/G(O) subunit gamma-5-like [K04542]
* 127694007: guanine nucleotide-binding protein G(I)/G(S)/G(O) subunit gamma-5-like [K04542]
* 127694204: guanine nucleotide-binding protein G(I)/G(S)/G(O) subunit gamma-5-like [K04542]
* 127696223: guanine nucleotide-binding protein G(I)/G(S)/G(O) subunit gamma-5-like [K04542]
* Gng7 (127670838): (RefSeq) guanine nucleotide-binding protein G(I)/G(S)/G(O) subunit gamma-7 [K04543]
* Gng8 (127684042): (RefSeq) guanine nucleotide-binding protein G(I)/G(S)/G(O) subunit gamma-8 [K04544]
* Gng10 (127680830): (RefSeq) guanine nucleotide-binding protein G(I)/G(S)/G(O) subunit gamma-10 [K04545]
* Gng11 (127678334): (RefSeq) guanine nucleotide-binding protein G(I)/G(S)/G(O) subunit gamma-11 [K04546]
* Gng13 (127694336): (RefSeq) guanine nucleotide-binding protein G(I)/G(S)/G(O) subunit gamma-13 [K04547]
* Gngt1 (127677333): (RefSeq) guanine nucleotide-binding protein G(T) subunit gamma-T1 [K04548]
* Gngt2 (127693607): (RefSeq) guanine nucleotide-binding protein G(I)/G(S)/G(O) subunit gamma-T2 [K04549]
* Bcl2l1 (127686078): (RefSeq) bcl-2-like protein 1 isoform X1 [K04570]
* Gnai1 (127678282): (RefSeq) guanine nucleotide-binding protein G(i) subunit alpha-1 [K04630]
* Gnai3 (127682810): (RefSeq) guanine nucleotide-binding protein G(i) subunit alpha-3 [K04630]
* Gnai2 (127688565): (RefSeq) guanine nucleotide-binding protein G(i) subunit alpha-2 [K04630]
* 127689275: guanine nucleotide-binding protein G(q) subunit alpha [K04634]
* Gna11 (127670814): (RefSeq) guanine nucleotide-binding protein subunit alpha-11 [K04635]
* Rps6kb2 (127692973): ribosomal protein S6 kinase beta [K04688; EC 2.7.11.1]
* Rps6kb1 (127694680): ribosomal protein S6 kinase beta [K04688; EC 2.7.11.1]
* Bid (127679138): BH3 interacting domain death agonist [K04726]
* Atm (127689067): (RefSeq) serine-protein kinase ATM isoform X1 [K04728; EC 2.7.11.1]
* Myd88 (127688410): myeloid differentiation primary response protein MyD88 [K04729]
* Irak1 (127674889): interleukin-1 receptor-associated kinase 1 [K04730; EC 2.7.11.1]
* 127692783: interleukin-1 receptor-associated kinase 1 [K04730; EC 2.7.11.1]
* Irak4 (127667473): interleukin-1 receptor-associated kinase 4 [K04733; EC 2.7.11.1]
* Nfkbia (127687319): NF-kappa-B inhibitor alpha [K04734]
* Rela (127692218): transcription factor p65 [K04735]
* Itpr1 (127679010): inositol 1,4,5-triphosphate receptor type 1 [K04958]
* Itpr2 (127679408): inositol 1,4,5-triphosphate receptor type 2 [K04959]
* Itpr3 (127670232): inositol 1,4,5-triphosphate receptor type 3 [K04960]
* Tnfrsf1b (127681597): tumor necrosis factor receptor superfamily member 1B [K05141]
* Tbk1 (127670474): TANK-binding kinase 1 [K05410; EC 2.7.11.10]
* Irf3 (127669606): interferon regulatory factor 3 [K05411]
* 127679955: interferon alpha-12-like [K05414]
* 127679957: interferon alpha-12-like [K05414]
* 127679960: interferon alpha-11-like [K05414]
* 127679966: interferon alpha-12-like [K05414]
* 127679976: interferon alpha-1-like [K05414]
* 127680450: interferon alpha-12-like [K05414]
* Ifnb1 (127679947): interferon beta [K05415]
* Tap1 (127669404): ATP-binding cassette, subfamily B (MDR/TAP), member 2 [K05653; EC 7.4.2.14]
* Tap2 (127669405): ATP-binding cassette, subfamily B (MDR/TAP), member 3 [K05654; EC 7.4.2.14]
* Ptk2 (127668195): focal adhesion kinase 1 [K05725; EC 2.7.10.2]
* Pak3 (127674960): p21-activated kinase 3 [K05733; EC 2.7.11.1]
* Pak6 (127685737): p21-activated kinase 6 [K05735; EC 2.7.11.1]
* Pak5 (127684589): p21-activated kinase 5 [K05736; EC 2.7.11.1]
* Limk1 (127672802): LIM domain kinase 1 [K05743; EC 2.7.11.1]
* 127696470: LIM domain kinase 2 [K05744; EC 2.7.11.1]
* Pxn (127673031): paxillin [K05760]
* 127668740: cofilin-1-like [K05765]
* Cfl2 (127687334): (RefSeq) cofilin-2 [K05765]
* 127687883: cofilin-1-like [K05765]
* Cfl1 (127692328): (RefSeq) cofilin-1 [K05765]
* Plcg2 (127671978): phosphatidylinositol phospholipase C, gamma-2 [K05859; EC 3.1.4.11]
* Cdc25c (127698134): (RefSeq) LOW QUALITY PROTEIN: M-phase inducer phosphatase 3 [K05867; EC 3.1.3.48]
* Ccnb1 (127666976): (RefSeq) G2/mitotic-specific cyclin-B1 [K05868]
* Ptk2b (127691379): focal adhesion kinase 2 [K05871; EC 2.7.10.2]
* Ppp3r2 (127679902): serine/threonine-protein phosphatase 2B regulatory subunit [K06268]
* Ppp3r1 (127696150): serine/threonine-protein phosphatase 2B regulatory subunit [K06268]
* 127689158: T-cell surface glycoprotein CD3 delta chain [K06450]
* 127689156: T-cell surface glycoprotein CD3 epsilon chain [K06451]
* 127689157: T-cell surface glycoprotein CD3 gamma chain [K06452]
* Cd247 (127697567): (RefSeq) T-cell surface glycoprotein CD3 zeta chain isoform X1 [K06453]
* Cd4 (127679198): T-cell surface glycoprotein CD4 [K06454]
* Wee2 (127677394): wee1-like protein kinase [K06632; EC 2.7.11.1]
* Wee1 (127697995): wee1-like protein kinase [K06632; EC 2.7.11.1]
* Atr (127688705): serine/threonine-protein kinase ATR [K06640; EC 2.7.11.1]
* Bst2 (127668800): bone marrow stromal cell antigen 2 [K06731]
* 127669409: H-2 class I histocompatibility antigen, L-D alpha chain-like isoform X1 [K06751]
* 127669410: H-2 class I histocompatibility antigen, Q10 alpha chain-like isoform X1 [K06751]
* 127669414: H-2 class I histocompatibility antigen, L-D alpha chain-like isoform X1 [K06751]
* 127669430: H-2 class I histocompatibility antigen, L-D alpha chain-like [K06751]
* 127669431: H-2 class I histocompatibility antigen, L-D alpha chain-like [K06751]
* 127669432: H-2 class I histocompatibility antigen, D-K alpha chain-like [K06751]
* 127669619: H-2 class I histocompatibility antigen, Q10 alpha chain-like isoform X1 [K06751]
* 127669623: RT1 class I histocompatibility antigen, AA alpha chain-like isoform X1 [K06751]
* 127669625: LOW QUALITY PROTEIN: H-2 class I histocompatibility antigen, Q10 alpha chain-like [K06751]
* 127669754: H-2 class I histocompatibility antigen, Q8 alpha chain-like [K06751]
* 127669755: H-2 class I histocompatibility antigen, Q8 alpha chain-like [K06751]
* 127669757: class I histocompatibility antigen, Non-RT1.A alpha-1 chain-like isoform X1 [K06751]
* 127669759: H-2 class I histocompatibility antigen, D-B alpha chain-like isoform X1 [K06751]
* 127669762: LOW QUALITY PROTEIN: H-2 class I histocompatibility antigen, Q10 alpha chain-like [K06751]
* 127669763: class I histocompatibility antigen, Non-RT1.A alpha-1 chain-like [K06751]
* 127669764: saoe class I histocompatibility antigen, A alpha chain-like [K06751]
* 127669766: class I histocompatibility antigen, Gogo-A*0501 alpha chain-like [K06751]
* 127669769: HLA class I histocompatibility antigen, A alpha chain-like [K06751]
* 127669770: class I histocompatibility antigen, Gogo-A*0101 alpha chain-like [K06751]
* 127669782: class I histocompatibility antigen, Gogo-A*0501 alpha chain-like isoform X1 [K06751]
* 127669794: H-2 class I histocompatibility antigen, D-B alpha chain-like [K06751]
* 127670098: popy Class I histocompatibility antigen, A-1 alpha chain-like [K06751]
* 127670100: LOW QUALITY PROTEIN: H-2 class I histocompatibility antigen, Q10 alpha chain-like [K06751]
* Mtor (127681663): serine/threonine-protein kinase mTOR [K07203; EC 2.7.11.1]
* Ikbkb (127668811): inhibitor of nuclear factor kappa-B kinase subunit beta [K07209; EC 2.7.11.10]
* Ikbkg (127675793): inhibitor of nuclear factor kappa-B kinase subunit gamma [K07210]
* Gnb3 (127679195): (RefSeq) guanine nucleotide-binding protein G(I)/G(S)/G(T) subunit beta-3 [K07825]
* Gng2 (127691709): (RefSeq) guanine nucleotide-binding protein G(I)/G(S)/G(O) subunit gamma-2 [K07826]
* Kras (127679399): (RefSeq) GTPase KRas isoform X1 [K07827]
* 127681645: LOW QUALITY PROTEIN: GTPase NRas-like [K07828]
* Nras (127682882): (RefSeq) GTPase NRas [K07828]
* Rac2 (127667509): (RefSeq) ras-related C3 botulinum toxin substrate 2 [K07860]
* Rac3 (127694194): (RefSeq) ras-related C3 botulinum toxin substrate 3 isoform X1 [K07861]
* B2m (127685821): (RefSeq) beta-2-microglobulin [K08055]
* Pdia3 (127685801): (RefSeq) protein disulfide-isomerase A3 [K08056; EC 5.3.4.1]
* Calr (127672164): calreticulin [K08057]
* 127681078: calreticulin [K08057]
* Tapbp (127669618): TAP binding protein (tapasin) [K08058]
* 127684206: cytochrome c, testis-specific [K08738]
* Traf5 (127697876): TNF receptor-associated factor 5 [K09849]
* Tlr2 (127683219): (RefSeq) toll-like receptor 2 [K10159]
* Tlr4 (127680878): toll-like receptor 4 [K10160]
* Cul4a (127668692): (RefSeq) cullin-4A isoform X1 [K10609]
* Cul4b (127675677): (RefSeq) cullin-4B isoform X1 [K10609]
* Ddb1 (127690496): DNA damage-binding protein 1 [K10610]
* Rnf7 (127688700): RING-box protein 2 [K10611]
* Cul5 (127689064): cullin 5 [K10612]
* 127690734: T cell receptor alpha chain V region [K10784]
* Dcaf1 (127688587): DDB1- and CUL4-associated factor 1 [K11789; EC 2.7.11.1]
* Ap1g1 (127671752): AP-1 complex subunit gamma-1 [K12391]
* Ap1g2 (127691535): AP-1 complex subunit gamma-1 [K12391]
* Ap1b1 (127696541): AP-1 complex subunit beta-1 [K12392]
* Ap1m1 (127668388): AP-1 complex subunit mu [K12393]
* Ap1m2 (127690122): AP-1 complex subunit mu [K12393]
* Ap1s1 (127672949): AP-1 complex subunit sigma 1/2 [K12394]
* Ap1s2 (127675710): AP-1 complex subunit sigma 1/2 [K12394]
* Ap1s3 (127692644): AP-1 complex subunit sigma-3 [K12395]
* Bak1 (127669491): Bcl-2 homologous antagonist/killer [K14021]
* Nfatc2 (127686307): nuclear factor of activated T-cells, cytoplasmic 2 [K17332]
* Nfatc3 (127672068): nuclear factor of activated T-cells, cytoplasmic 3 [K17333]
* Nfatc4 (127691493): nuclear factor of activated T-cells, cytoplasmic 4 [K17334]
* Cgas (127688784): cyclic GMP-AMP synthase [K17834; EC 2.7.7.86]
* Apobec3h (127667574): C->U-editing enzyme APOBEC3 [K18750; EC 3.5.4.-]
* Prkcb (127696960): classical protein kinase C beta type [K19662; EC 2.7.11.13]
* Prkcg (127667109): classical protein kinase C gamma type [K19663; EC 2.7.11.13]
* Ccnb2 (127688855): (RefSeq) G2/mitotic-specific cyclin-B2 [K21770]
* Ccnb3 (127675546): (RefSeq) G2/mitotic-specific cyclin-B3 [K21771]
* Samhd1 (127686170): deoxynucleoside triphosphate triphosphohydrolase SAMHD1 [K22544; EC 3.1.5.-]
* Tapbpl (127679217): tapasin-related protein [K28445]

The pathway described above: Human immunodeficiency virus 1 infection - Apodemus sylvaticus (European woodmouse)
KEGG pathway asyl05170
Class: Human Diseases > Infectious disease: viral
